# Protein modification > targeting peptide maturation > mitochondrion > IMP inner mitochondrial membrane signal peptidase heterodimer > component IMP1

Organism: Actinidia chinensis
Source: MapMan bin assignment (PLAZA 5.0)

Genes assigned to this bin (1):
- Actinidia16727

Identifier: 18.11.2.1.1
Parent bin: Protein modification > targeting peptide maturation > mitochondrion > IMP inner mitochondrial membrane signal peptidase heterodimer
